Regulon: Araha.55258s0001 targets
Species: Arabidopsis halleri
Database: PlantRegMap
Method: promoter scan with the factor's binding motif, no further support

Genes with the motif in their promoter (270):
Araha.0018s0020, Araha.0253s0007, Araha.0253s0008, Araha.0278s0001, Araha.0303s0002, Araha.0632s0009, Araha.0665s0003, Araha.0802s0001, Araha.0859s0003, Araha.10139s0003, Araha.10246s0003, Araha.10347s0001, Araha.10371s0002, Araha.10463s0002, Araha.10584s0005, Araha.10584s0006, Araha.10643s0003, Araha.10825s0007, Araha.10976s0006, Araha.11074s0003, Araha.11104s0003, Araha.11756s0006, Araha.11756s0263, Araha.11756s0415, Araha.11828s0004,
Araha.1197s0001, Araha.12133s0006, Araha.12369s0006, Araha.12376s0003, Araha.12494s0001, Araha.12520s0005, Araha.12533s0001, Araha.12605s0003, Araha.12632s0016, Araha.12632s0025, Araha.12732s0017, Araha.12769s0005, Araha.12795s0003, Araha.1295s0004, Araha.12970s0011, Araha.12977s0009, Araha.13521s0004, Araha.13647s0001, Araha.13695s0002, Araha.1388s0004, Araha.1407s0013, Araha.1407s0014, Araha.1420s0012, Araha.14319s0008, Araha.14380s0004,
Araha.14397s0005, Araha.14473s0005, Araha.14574s0004, Araha.14705s0003, Araha.14757s0004, Araha.14781s0001, Araha.14860s0003, Araha.15021s0001, Araha.15110s0006, Araha.1523s0001, Araha.1523s0004, Araha.15352s0001, Araha.15535s0001, Araha.1584s0006, Araha.16031s0001, Araha.16221s0005, Araha.1623s0004, Araha.16265s0006, Araha.1631s0001, Araha.16356s0002, Araha.1635s0003, Araha.1682s0009, Araha.16864s0002, Araha.16927s0001, Araha.17342s0001,
Araha.17613s0003, Araha.17879s0004, Araha.1790s0004, Araha.1790s0005, Araha.1845s0001, Araha.18479s0015, Araha.18479s0016, Araha.18696s0001, Araha.18909s0001, Araha.1904s0001, Araha.19157s0008, Araha.19157s0011, Araha.19221s0001, Araha.19287s0004, Araha.19350s0004, Araha.20236s0003, Araha.20504s0001, Araha.2050s0005, Araha.2050s0007, Araha.20764s0001, Araha.21181s0003, Araha.2119s0019, Araha.21597s0002, Araha.21767s0001, Araha.2193s0003,
Araha.22206s0002, Araha.22316s0001, Araha.2315s0001, Araha.2321s0007, Araha.23269s0001, Araha.23334s0006, Araha.23368s0018, Araha.23444s0003, Araha.23750s0001, Araha.24446s0003, Araha.2449s0005, Araha.25099s0006, Araha.25503s0001, Araha.25503s0002, Araha.25676s0009, Araha.25874s0005, Araha.25962s0001, Araha.25978s0001, Araha.26147s0001, Araha.26377s0002, Araha.27116s0001, Araha.27196s0002, Araha.27578s0001, Araha.2759s0007, Araha.27667s0001,
Araha.2769s0005, Araha.2769s0012, Araha.27704s0003, Araha.2773s0032, Araha.27748s0002, Araha.27966s0002, Araha.28771s0001, Araha.2880s0002, Araha.29317s0002, Araha.2933s0004, Araha.29758s0001, Araha.30096s0001, Araha.3034s0033, Araha.3055s0006, Araha.30709s0003, Araha.31158s0005, Araha.31379s0005, Araha.31579s0002, Araha.3199s0008, Araha.3199s0021, Araha.32690s0002, Araha.3305s0003, Araha.33322s0006, Araha.3403s0033, Araha.3415s0002,
Araha.3539s0003, Araha.35400s0006, Araha.35580s0003, Araha.35994s0001, Araha.3616s0001, Araha.36294s0001, Araha.36297s0004, Araha.36669s0003, Araha.3696s0001, Araha.3696s0026, Araha.3774s0002, Araha.37876s0004, Araha.3796s0004, Araha.38247s0001, Araha.3837s0016, Araha.3867s0001, Araha.3969s0004, Araha.40071s0002, Araha.40385s0003, Araha.4092s0025, Araha.41742s0001, Araha.4229s0009, Araha.4229s0010, Araha.42531s0003, Araha.42727s0001,
Araha.4280s0009, Araha.4308s0001, Araha.4309s0015, Araha.43167s0001, Araha.4361s0002, Araha.4414s0022, Araha.4414s0023, Araha.4425s0012, Araha.4425s0015, Araha.4474s0003, Araha.4507s0013, Araha.4538s0020, Araha.45442s0001, Araha.4558s0001, Araha.47137s0001, Araha.4747s0016, Araha.48233s0001, Araha.4885s0007, Araha.49082s0001, Araha.4931s0005, Araha.5004s0017, Araha.5092s0011, Araha.5102s0004, Araha.5131s0006, Araha.51965s0002,
Araha.51986s0001, Araha.5235s0002, Araha.5259s0010, Araha.5299s0004, Araha.5318s0003, Araha.5318s0004, Araha.5344s0002, Araha.54378s0002, Araha.5540s0004, Araha.55501s0002, Araha.5588s0003, Araha.56551s0001, Araha.5715s0018, Araha.57686s0001, Araha.5892s0003, Araha.5942s0001, Araha.5953s0007, Araha.5988s0003, Araha.6022s0007, Araha.6022s0010, Araha.60997s0001, Araha.6152s0005, Araha.6196s0010, Araha.6243s0002, Araha.6310s0001,
Araha.64271s0001, Araha.65638s0001, Araha.6581s0004, Araha.6678s0009, Araha.6747s0001, Araha.67904s0002, Araha.67943s0001, Araha.67978s0002, Araha.67978s0003, Araha.6847s0002, Araha.68937s0001, Araha.6900s0012, Araha.6900s0013, Araha.69061s0001, Araha.69271s0001, Araha.7037s0002, Araha.7037s0003, Araha.70558s0001, Araha.7166s0005, Araha.72187s0001, Araha.72358s0001, Araha.7305s0003, Araha.7406s0021, Araha.7517s0015, Araha.7802s0022,
Araha.7802s0023, Araha.8175s0025, Araha.8229s0001, Araha.8269s0002, Araha.8356s0006, Araha.8534s0001, Araha.8775s0006, Araha.8816s0001, Araha.8882s0003, Araha.8947s0002, Araha.9041s0001, Araha.9041s0002, Araha.9057s0005, Araha.9118s0008, Araha.9128s0005, Araha.9206s0004, Araha.9776s0009, Araha.9776s0010, Araha.9917s0007, Araha.9925s0003
